A KEGG organism pathway
Organism: Verticillium dahliae (Eukaryotes > Fungi > Ascomycetes > Sordariomycetes)
Projected from a reference pathway through KEGG orthologs, so not all of it need apply to this organism.

[Reactions]
Globotriaosylceramide => Lactosylceramide. H2O + Globotriaosylceramide <=> D-Galactose + Lactosylceramide (R05961, EC 3.2.1.22). Catalysed by alpha-galactosidase: VDAG_02274, VDAG_02907, VDAG_03236, VDAG_04757, VDAG_09373.
Globoside => Globotriaosylceramide. H2O + Globoside <=> N-Acetyl-D-galactosamine + Globotriaosylceramide (R05963, EC 3.2.1.52). Catalysed by hexosaminidase: VDAG_02086, VDAG_04484, VDAG_08566.

The pathway described above: Glycosphingolipid biosynthesis - globo and isoglobo series - Verticillium dahliae
KEGG pathway vda00603
Class: Metabolism > Glycan biosynthesis and metabolism
